Organism: Flavobacterium psychrolimnae. Proteins placed by automatic annotation (unreviewed entries).

Sub-pathway: adenosylcobalamin from cob(II)yrinate a,c-diamide
Step 2 of 7: corrinoid adenosyltransferase (EC 2.5.1.17). Genes: DR980_06145 (A0A366B1C0)
  2 cob(II)yrinate a,c diamide + reduced [electron-transfer flavoprotein] + 2 ATP = 2 adenosylcob(III)yrinate a,c-diamide + 2 triphosphate + oxidized [electron-transfer flavoprotein] + 3 H(+) [RHEA:11528]
  2 cob(II)alamin + reduced [electron-transfer flavoprotein] + 2 ATP = 2 adenosylcob(III)alamin + 2 triphosphate + oxidized [electron-transfer flavoprotein] + 3 H(+) [RHEA:28671]

Pathway: adenosylcobalamin biosynthesis (cofactor biosynthesis) in Flavobacterium psychrolimnae.
